A KEGG organism pathway
Organism: Methylocystis iwaonis (Prokaryotes > Bacteria > Alphaproteobacteria > Methylocystis)
The steps and any description are KEGG's general ones. This genome's genes are matched to them by orthology.

Reaction sequence 1:
Step 1: L-Glutamate => N-Acetyl-L-glutamate. Acetyl-CoA + L-Glutamate <=> CoA + N-Acetyl-L-glutamate (R00259, EC 2.3.1.1). Catalysed by glutamate N-acetyltransferase / amino-acid N-acetyltransferase: argJ (SS37A_09710); N-acetylglutamate synthase: SS37A_36240.
Step 2: N-Acetyl-L-glutamate => N-Acetyl-L-glutamate 5-phosphate. ATP + N-Acetyl-L-glutamate <=> ADP + N-Acetyl-L-glutamate 5-phosphate (R02649, EC 2.7.2.8). Catalysed by acetylglutamate kinase: argB (SS37A_29090).
Step 3: N-Acetyl-L-glutamate 5-phosphate => N-Acetyl-L-glutamate 5-semialdehyde. N-Acetyl-L-glutamate 5-semialdehyde + Orthophosphate + NADP+ <=> N-Acetyl-L-glutamate 5-phosphate + NADPH + H+ (R03443, EC 1.2.1.38). Catalysed by N-acetyl-gamma-glutamyl-phosphate reductase: argC (SS37A_17070).
Step 4: N-Acetyl-L-glutamate 5-semialdehyde => N-Acetylornithine. N-Acetylornithine + 2-Oxoglutarate <=> N-Acetyl-L-glutamate 5-semialdehyde + L-Glutamate (R02283, EC 2.6.1.11). Catalysed by acetylornithine/N-succinyldiaminopimelate aminotransferase: argD (SS37A_00320).
Step 5: N-Acetylornithine => L-Ornithine. N-Acetylornithine + H2O <=> Acetate + L-Ornithine (R00669, EC 3.5.1.16). Catalysed by acetylornithine deacetylase: SS37A_27340. Alternatively: N-Acetylornithine + L-Glutamate <=> L-Ornithine + N-Acetyl-L-glutamate (R02282, EC 2.3.1.35). Catalysed by glutamate N-acetyltransferase / amino-acid N-acetyltransferase: argJ.

Reaction sequence 2:
Step 1: Ammonia => L-Glutamine. ATP + L-Glutamate + Ammonia <=> ADP + Orthophosphate + L-Glutamine (R00253, EC 6.3.1.2). Catalysed by glutamine synthetase: glnA (SS37A_29590).
Step 2: L-Glutamine => Carbamoyl phosphate. 2 ATP + L-Glutamine + HCO3- + H2O <=> 2 ADP + Orthophosphate + L-Glutamate + Carbamoyl phosphate (R00575, EC 6.3.5.5). Catalysed by carbamoyl-phosphate synthase large subunit: carB (SS37A_15110); carbamoyl-phosphate synthase small subunit: carA (SS37A_11430).
Step 3: Carbamoyl phosphate => L-Citrulline. Carbamoyl phosphate + L-Ornithine <=> Orthophosphate + L-Citrulline (R01398, EC 2.1.3.3). Catalysed by ornithine carbamoyltransferase: argF (SS37A_00310).
Step 4: L-Citrulline => N-(L-Arginino)succinate. ATP + L-Citrulline + L-Aspartate <=> AMP + Diphosphate + N-(L-Arginino)succinate (R01954, EC 6.3.4.5). Catalysed by argininosuccinate synthase: argG (SS37A_07560).
Step 5: N-(L-Arginino)succinate => L-Arginine. N-(L-Arginino)succinate <=> Fumarate + L-Arginine (R01086, EC 4.3.2.1). Catalysed by argininosuccinate lyase: argH_1 (SS37A_03590), argH_2 (SS37A_25500), SS37A_37530.
Step 6: L-Arginine => CO2 + Ammonia. L-Arginine + 2 H2O <=> L-Ornithine + CO2 + 2 Ammonia (R13308, EC 3.5.3.27). Catalysed by arginine dihydrolase: SS37A_35340.

Further reactions:
- N-Acetyl-L-citrulline => L-Citrulline. N-Acetyl-L-citrulline + H2O <=> Acetate + L-Citrulline (R09107, EC 3.5.1.16). Catalysed by acetylornithine deacetylase: SS37A_27340.
- L-Glutamate <=> Ammonia. L-Glutamate + NAD+ + H2O <=> 2-Oxoglutarate + Ammonia + NADH + H+ (R00243, EC 1.4.1.2, 1.4.1.3). Catalysed by glutamate dehydrogenase (NAD(P)+): SS37A_31300; glutamate dehydrogenase: SS37A_16000.
- L-Glutamate <=> Ammonia. L-Glutamate + NADP+ + H2O <=> 2-Oxoglutarate + Ammonia + NADPH + H+ (R00248, EC 1.4.1.3). Catalysed by glutamate dehydrogenase (NAD(P)+): SS37A_31300.
- L-Glutamine => Ammonia. L-Glutamine + H2O <=> L-Glutamate + Ammonia (R00256, EC 3.5.1.2, 6.3.5.5). Catalysed by carbamoyl-phosphate synthase large subunit: carB; carbamoyl-phosphate synthase small subunit: carA; phosphoribosylformylglycinamidine synthase subunit PurQ / glutaminase: purQ (SS37A_25200).
- 2-Oxoglutarate => L-Glutamate. L-Aspartate + 2-Oxoglutarate <=> Oxaloacetate + L-Glutamate (R00355, EC 2.6.1.1). Catalysed by aspartate aminotransferase: aatA (SS37A_17940).

Name of this pathway: Arginine biosynthesis - Methylocystis iwaonis
KEGG pathway miwa00220
Class: Metabolism > Amino acid metabolism

Modules complete in this genome:
- Ornithine biosynthesis, glutamate => ornithine (M00028)
- Arginine biosynthesis, ornithine => arginine (M00844)
- Ornithine-ammonia cycle (M00978)
